Organism: Sinobacterium caligoides. Proteins placed by automatic annotation (unreviewed entries).

Member: dTDP-4-dehydrorhamnose reductase (EC 1.1.1.133). Genes: EDC56_3828 (A0A3N2D508)
  dTDP-beta-L-rhamnose + NADP(+) = dTDP-4-dehydro-beta-L-rhamnose + NADPH + H(+) [RHEA:21796]

Pathway: dTDP-L-rhamnose biosynthesis (carbohydrate biosynthesis) in Sinobacterium caligoides.
